Organism: Homo sapiens

Predicted complexes listed under this subunit:
[this subunit], MYL5 [hu.MAP2, hu.MAP3]

Subunit: MYL2